Other glycan degradation - Flammeovirga pectinis
KEGG pathway fll00511
Organism: Flammeovirga pectinis (Prokaryotes > Bacteria > Bacteroidota > Flammeovirga)
Derived from the reference map by orthology, which does not show that the pathway is active here.
Only part of this genome's gene assignments is listed here.
Class: Metabolism > Glycan biosynthesis and metabolism

## Genes
EI427_01245: DUF4982 domain-containing protein [K01190; EC 3.2.1.23]
EI427_03485: DUF4981 domain-containing protein [K01190; EC 3.2.1.23]
EI427_03970: DUF4981 domain-containing protein [K01190; EC 3.2.1.23]
EI427_15470: glycoside hydrolase family 2 protein [K01190; EC 3.2.1.23]
EI427_16565: glycoside hydrolase family 2 protein [K01190; EC 3.2.1.23]
EI427_16835: DUF4981 domain-containing protein [K01190; EC 3.2.1.23]
EI427_17385: DUF4982 domain-containing protein [K01190; EC 3.2.1.23]
EI427_17465: glycoside hydrolase family 2 protein [K01190; EC 3.2.1.23]
EI427_17670: DUF4982 domain-containing protein [K01190; EC 3.2.1.23]
EI427_21480: DUF4982 domain-containing protein [K01190; EC 3.2.1.23]
EI427_21520: DUF4982 domain-containing protein [K01190; EC 3.2.1.23]
EI427_21900: DUF4982 domain-containing protein [K01190; EC 3.2.1.23]
EI427_22410: hypothetical protein [K01190; EC 3.2.1.23]
EI427_22535: DUF4981 domain-containing protein [K01190; EC 3.2.1.23]
EI427_22550: DUF4981 domain-containing protein [K01190; EC 3.2.1.23]
EI427_23140: DUF4981 domain-containing protein [K01190; EC 3.2.1.23]
EI427_23845: DUF4981 domain-containing protein [K01190; EC 3.2.1.23]
EI427_25415: DUF4982 domain-containing protein [K01190; EC 3.2.1.23]
EI427_25510: glycosyl hydrolase [K01201; EC 3.2.1.45]
EI427_04480: hypothetical protein [K12373; EC 3.2.1.52]
